# RIG-I-like receptor signaling pathway - Macaca fascicularis (crab-eating macaque)
KEGG pathway mcf04622
Organism: Macaca fascicularis (crab-eating macaque) (Eukaryotes > Animals > Mammals > Primates)
Projected from a reference pathway through KEGG orthologs, so not all of it need apply to this organism.
Class: Organismal Systems > Immune system

Specific families of pattern recognition receptors are responsible for detecting viral pathogens and generating innate immune responses. Non-self RNA appearing in a cell as a result of intracellular viral replication is recognized by a family of cytosolic RNA helicases termed RIG-I-like receptors (RLRs). The RLR proteins include RIG-I, MDA5, and LGP2 and are expressed in both immune and nonimmune cells. Upon recognition of viral nucleic acids, RLRs recruit specific intracellular adaptor proteins to initiate signaling pathways that lead to the synthesis of type I interferon and other inflammatory cytokines, which are important for eliminating viruses.

Interactions and regulation (reference wiring, genes placed by orthology):
  Key: -> activation, -| inhibition, => induced expression, =| repressed expression, --- binding, -+- dissociation, ..> indirect effect, -/- lost interaction, ... state change.
  TRIM25 -> RIGI (ubiquitination)
  RIGI -> MAVS
  MAVS --- TRAF3; TRADD; TRAF2; TRAF6
  TRADD --- TRAF3; TANK; the complex of FADD + RIPK1
  TRAF3 --- TANK
  TRAF2 -> MAP3K7
  MAP3K7 -> NFKB1/RELA; MAPK13 group (MAPK13, MAPK14, MAPK11, MAPK12) (indirect effect)
  NFKB1/RELA => IFNA8 group (IFNA8, IFNA6, IFNA2, 135967426 [IFNA], 102146717 [IFNA], 102140303 [IFNA], 102141744 [IFNA], 102141352 [IFNA], 102144479 [IFNA], 102144833 [IFNA], 102145208 [IFNA], 102145962 [IFNA], 102115289 [IFNA], 123569038 [IFNA], 102146344 [IFNA], 102147079 [IFNA]); IFNB1; IFNW1; IFNE; IFNK; CXCL8; TNF; IL12A/IL12B; CXCL10
  TRAF6 -> MAP3K1
  MAP3K1 -> NFKB1/RELA; MAPK9/MAPK8/MAPK10; MAPK13 group (indirect effect)
  CYLD -| RIGI
  RNF125 -| RIGI (ubiquitination)
  ISG15 --- RIGI
  the complex of ATG5 + ATG12 --- RIGI; MAVS
  STING1 --- MAVS
  SIKE1 -| IKBKE
  DDX3X --- TBK1
  PIN1 --- IRF3
  IRF3 => IFNA8 group; IFNB1; IFNW1; IFNE; IFNK
  ADAR -| RNA
  DHX58 -| RIGI
  DHX58 -> IFIH1
  IFIH1 -> MAVS
  TKFC -| IFIH1
  RNF125 -| IFIH1 (ubiquitination)
  ZNFX1 -> MAVS
  NLRX1 -| MAVS
  OTUD5 -| TRAF3
  the complex of TANK + AZI2 + TBKBP1 -> IKBKG/135964355 [IKBKG]
  the complex of IKBKE + TBK1 + IKBKG/135964355 [IKBKG] -> IRF3; IRF7 (phosphorylation)
  IRF7 => IFNA8 group; IFNB1; IFNW1; IFNE; IFNK
  FADD -> the complex of CASP8 + CASP10
  the complex of CASP8 + CASP10 -> the complex of CHUK + IKBKB + IKBKG/135964355 [IKBKG] (indirect effect)
  IKBKB phosphorylates NFKBIB/NFKBIA
  NFKBIB/NFKBIA -+- NFKB1/RELA

Genes:
  RIGI (102141351): antiviral innate immune response receptor RIG-I isoform X1 [K12646; EC 5.6.2.6]
  IFIH1 (102135560): interferon-induced helicase C domain-containing protein 1 [K12647; EC 5.6.2.6]
  ZNFX1 (102122397): NFX1-type zinc finger-containing protein 1 isoform X1 [K27391]
  MAVS (102132372): mitochondrial antiviral-signaling protein isoform X1 [K12648]
  DHX58 (102146731): ATP-dependent RNA helicase DHX58 [K12649; EC 5.6.2.6]
  TRAF3 (102141355): TNF receptor-associated factor 3 isoform X1 [K03174]
  TANK (102128025): TRAF family member-associated NF-kappa-B activator isoform X1 [K12650]
  AZI2 (101866784): 5-azacytidine-induced protein 2 [K12651]
  TBKBP1 (102116087): TANK-binding kinase 1-binding protein 1 isoform X1 [K12652]
  135964355: NF-kappa-B essential modulator isoform X1 [K07210]
  IKBKG (102115368): NF-kappa-B essential modulator isoform X1 [K07210]
  TBK1 (102144774): serine/threonine-protein kinase TBK1 isoform X1 [K05410; EC 2.7.11.10]
  IKBKE (102126428): inhibitor of nuclear factor kappa-B kinase subunit epsilon isoform X1 [K07211; EC 2.7.11.10]
  IRF3 (102132745): interferon regulatory factor 3 isoform X1 [K05411]
  IRF7 (102130894): interferon regulatory factor 7 isoform X2 [K09447]
  135967426: interferon alpha [K05414]
  102146717: interferon alpha-17 [K05414]
  102140303: interferon alpha-1/13 [K05414]
  IFNA8 (102140954): interferon alpha-8 [K05414]
  102141744: interferon alpha-1/13 [K05414]
  102141352: interferon alpha-1/13-like [K05414]
  IFNA6 (102143043): interferon alpha-6 [K05414]
  102144479: interferon alpha-14 [K05414]
  102144833: interferon alpha-4-like [K05414]
  102145208: interferon alpha-10 [K05414]
  102145962: interferon alpha-17 [K05414]
  102115289: interferon alpha-17 [K05414]
  IFNA2 (102142148): interferon alpha-2 [K05414]
  123569038: interferon alpha-17-like [K05414]
  102146344: interferon alpha-17-like [K05414]
  102147079: interferon alpha-17-like [K05414]
  IFNB1 (102115670): interferon beta [K05415]
  IFNW1 (102114910): interferon omega-1 [K05440]
  IFNE (102139283): interferon epsilon [K05442]
  IFNK (102117773): interferon kappa [K05441]
  TRADD (102125087): tumor necrosis factor receptor type 1-associated DEATH domain protein isoform X2 [K03171]
  FADD (101866285): FAS-associated death domain protein [K02373]
  RIPK1 (101926590): receptor-interacting serine/threonine-protein kinase 1 isoform X1 [K02861; EC 2.7.11.1]
  CASP8 (101865354): caspase-8 isoform X3 [K04398; EC 3.4.22.61]
  CASP10 (102144792): caspase-10 isoform X1 [K04400; EC 3.4.22.63]
  CHUK (102115964): inhibitor of nuclear factor kappa-B kinase subunit alpha isoform X1 [K04467; EC 2.7.11.10]
  IKBKB (102146604): inhibitor of nuclear factor kappa-B kinase subunit beta isoform X1 [K07209; EC 2.7.11.10]
  NFKBIB (102130059): NF-kappa-B inhibitor beta isoform X1 [K02581]
  NFKBIA (101867458): NF-kappa-B inhibitor alpha [K04734]
  NFKB1 (102138273): nuclear factor NF-kappa-B p105 subunit isoform X3 [K02580]
  RELA (101867324): transcription factor p65 isoform X1 [K04735]
  TRAF2 (101925175): TNF receptor-associated factor 2 isoform X4 [K03173; EC 2.3.2.27]
  MAP3K7 (102140498): mitogen-activated protein kinase kinase kinase 7 isoform X1 [K04427; EC 2.7.11.25]
  TRAF6 (102128596): TNF receptor-associated factor 6 [K03175; EC 2.3.2.27]
  MAP3K1 (102123041): mitogen-activated protein kinase kinase kinase 1 isoform X3 [K04416; EC 2.7.11.25]
  MAPK9 (102118497): mitogen-activated protein kinase 9 isoform X1 [K04440; EC 2.7.11.24]
  MAPK8 (102126339): mitogen-activated protein kinase 8 isoform X2 [K04440; EC 2.7.11.24]
  MAPK10 (102121272): mitogen-activated protein kinase 10 isoform X1 [K04440; EC 2.7.11.24]
  MAPK13 (101867352): mitogen-activated protein kinase 13 isoform X2 [K04441; EC 2.7.11.24]
  MAPK14 (101926770): mitogen-activated protein kinase 14 isoform X3 [K04441; EC 2.7.11.24]
  MAPK11 (102134421): mitogen-activated protein kinase 11 isoform X1 [K04441; EC 2.7.11.24]
  MAPK12 (101867305): mitogen-activated protein kinase 12 isoform X1 [K04441; EC 2.7.11.24]
  CXCL8 (102127272): interleukin-8 [K10030]
  TNF (102139631): tumor necrosis factor [K03156]
  IL12A (102115316): interleukin-12 subunit alpha [K05406]
  IL12B (102124858): interleukin-12 subunit beta [K05425]
  CXCL10 (102134351): C-X-C motif chemokine 10 [K12671]
  ADAR (101926284): double-stranded RNA-specific adenosine deaminase isoform X1 [K12968; EC 3.5.4.37]
  TRIM25 (102117091): E3 ubiquitin/ISG15 ligase TRIM25 [K10652; EC 2.3.2.27]
  CYLD (101867233): ubiquitin carboxyl-terminal hydrolase CYLD [K08601; EC 3.4.19.12]
  RNF125 (102122979): E3 ubiquitin-protein ligase RNF125 isoform X2 [K12170; EC 2.3.2.27]
  ISG15 (102119028): ubiquitin-like protein ISG15 isoform X1 [K12159]
  ATG5 (102125971): autophagy protein 5 isoform X1 [K08339]
  ATG12 (101926388): LOW QUALITY PROTEIN: ubiquitin-like protein ATG12 [K08336]
  NLRX1 (102134229): NLR family member X1 isoform X1 [K12653]
  STING1 (102142250): stimulator of interferon genes protein isoform X1 [K12654]
  OTUD5 (101925979): OTU domain-containing protein 5 isoform X1 [K12655; EC 3.4.19.12]
  SIKE1 (102137282): suppressor of IKBKE 1 isoform X1 [K12656]
  DDX3X (101925122): ATP-dependent RNA helicase DDX3X isoform X1 [K11594; EC 5.6.2.7]
  PIN1 (101866324): peptidyl-prolyl cis-trans isomerase NIMA-interacting 1 [K09578; EC 5.2.1.8]
  TKFC (102140150): triokinase/FMN cyclase isoform X2 [K00863; EC 2.7.1.28, 2.7.1.29, 4.6.1.15]

Compounds on the reference map, across all species:
RNA

Related pathways:
  MAPK signaling pathway; Ubiquitin mediated proteolysis; Apoptosis; JAK-STAT signaling pathway

References:
  Yoneyama M et al. The RNA helicase RIG-I has an essential function in double-stranded RNA-induced innate antiviral responses. Nat Immunol 5:730-7 (2004) doi:10.1038/ni1087
  Takeuchi O and Akira S. MDA5/RIG-I and virus recognition. Curr Opin Immunol 20:17-22 (2008) doi:10.1016/j.coi.2008.01.002
  Yoneyama M and Fujita T. RNA recognition and signal transduction by RIG-I-like receptors. Immunol Rev 227:54-65 (2009) doi:10.1111/j.1600-065X.2008.00727.x
  Nakhaei P et al. RIG-I-like receptors: sensing and responding to RNA virus infection. Semin Immunol 21:215-22 (2009) doi:10.1016/j.smim.2009.05.001
  Moore CB and Ting JP. Regulation of mitochondrial antiviral signaling pathways. Immunity 28:735-9 (2008) doi:10.1016/j.immuni.2008.05.005
  Barral PM et al. Functions of the cytoplasmic RNA sensors RIG-I and MDA-5: key regulators of innate immunity. Pharmacol Ther 124:219-34 (2009) doi:10.1016/j.pharmthera.2009.06.012
  Schlee M et al. Approaching the RNA ligand for RIG-I? Immunol Rev 227:66-74 (2009) doi:10.1111/j.1600-065X.2008.00724.x
  Saito T and Gale M Jr. Differential recognition of double-stranded RNA by RIG-I-like receptors in antiviral immunity. J Exp Med 205:1523-7 (2008) doi:10.1084/jem.20081210
  Kawai T and Akira S. Toll-like receptor and RIG-I-like receptor signaling. Ann N Y Acad Sci 1143:1-20 (2008) doi:10.1196/annals.1443.020
  Michallet MC et al. TRADD protein is an essential component of the RIG-like helicase antiviral pathway. Immunity 28:651-61 (2008) doi:10.1016/j.immuni.2008.03.013
  Yoshida R et al. TRAF6 and MEKK1 play a pivotal role in the RIG-I-like helicase antiviral pathway. J Biol Chem 283:36211-20 (2008) doi:10.1074/jbc.M806576200
  Mikkelsen SS et al. RIG-I-mediated activation of p38 MAPK is essential for viral induction of interferon and activation of dendritic cells: dependence on TRAF2 and TAK1. J Biol Chem 284:10774-82 (2009) doi:10.1074/jbc.M807272200
  Liu G and Gack MU. Distinct and Orchestrated Functions of RNA Sensors in Innate Immunity. Immunity 53:26-42 (2020) doi:10.1016/j.immuni.2020.03.017
